Organism: Ulvibacter antarcticus. Proteins placed by automatic annotation (unreviewed entries).

Sub-pathway: malonyl-CoA from acetyl-CoA
Step 1 of 1: biotin carboxylase (EC 6.3.4.14). Genes: BXY75_0471 (A0A3L9YZP6)
  N(6)-biotinyl-L-lysyl-[protein] + hydrogencarbonate + ATP = N(6)-carboxybiotinyl-L-lysyl-[protein] + ADP + phosphate + H(+) [RHEA:13501]
Step 1 of 1: acetyl-CoA carboxytransferase (EC 2.1.3.15). Genes: accD (BXY75_2529, A0A3L9YBH6), accA (BXY75_3445, A0A3L9YE52)
  N(6)-carboxybiotinyl-L-lysyl-[protein] + acetyl-CoA = N(6)-biotinyl-L-lysyl-[protein] + malonyl-CoA [RHEA:54728]

Not placed at a step:
Other members. Genes: BXY75_1712 (A0A3L9Z0D3)

Pathway: malonyl-CoA biosynthesis (lipid metabolism) in Ulvibacter antarcticus.
